A KEGG organism pathway
Organism: Aphis gossypii (cotton aphid) (Eukaryotes > Animals > Insects > other Insecta)
The steps and any description are KEGG's general ones. This genome's genes are matched to them by orthology.

## Interactions and regulation (reference wiring, genes placed by orthology)
  Cob(II)alamin binds 114128493 [MMADHC].
  Cob(II)alamin activates 114128493 [MMADHC] by binding.
  114128493 [MMADHC] changes state to Cob(II)alamin.

## Genes
  114128493: cobalamin trafficking protein CblD [K26006]
  114126957: host cell factor 1-like isoform X1 [K14966]
  114130266: peroxiredoxin 1 [K13279; EC 1.11.1.24]

This pathway is Cobalamin transport and metabolism - Aphis gossypii (cotton aphid).
KEGG pathway ags04980
Class: Organismal Systems > Digestive system
